MapMan bin: Protein biosynthesis > mRNA quality control > NGD No-Go Decay > Ribosome-associated Quality Control (RQC) complex > component RQC2
Species: Petunia axillaris
Database: MapMan bin assignment (PLAZA 5.0)
Identifier: 17.3.3.2.3
Parent bin: Protein biosynthesis > mRNA quality control > NGD No-Go Decay > Ribosome-associated Quality Control (RQC) complex

Genes assigned to this bin (2):
- Peaxi162Scf00126g01512
- Peaxi162Scf00126g01513
